Organism: Olea europaea

Inferred computationally, by protein orthology, from the curated rice pathway; names of forms and residue numbers follow that pathway's proteins.

Steps in order:

1. L-Glu converts to NAcGlu
Equation: L-Glu + Ac-CoA → NAcGlu + CoA-SH
Location: plastid stroma
Enzyme or catalyst: Homologues of Aminoacid-N-acetyltransferase, L-glutamate N-acetyltransferase activity, acting on acetyl-CoA as donor (EC 2.3.1.1)
Where:
  L-Glu = L-glutamate(1-)
  Ac-CoA = acetyl-CoA(4-)
  NAcGlu = N-acetyl-L-glutamic acid
  CoA-SH = coenzyme A(4-)
  Homologues of Aminoacid-N-acetyltransferase = any of OE9A091467, OE9A113613, OE9A020938, OE9A036747
Leads to: step 2

2. Conversion of NAcGlu to N-acetylglutamyl phosphate
Equation: NAcGlu + ATP → N-acetylglutamyl-phosphate + ADP
Location: plastid stroma
Enzyme or catalyst: Homologues of acetylglutamate kinase, acetylglutamate kinase activity (EC 2.7.2.8)
Where:
  N-acetylglutamyl-phosphate = N-acetyl-L-gamma-glutamyl phosphate
  Homologues of acetylglutamate kinase = any of OE9A096110, OE9A119633
Leads to: step 3

3. Conversion of N-acetylglutamyl phosphate to N-acetyl-L-glutamate-5-semialdehyde
Equation: N-acetylglutamyl-phosphate + NADPH → N-acetyl-L-glutamate 5-semialdehyde + NADP+ + Pi
Location: plastid stroma
Enzyme or catalyst: Homologues of N-acetyl-gamma-glutamyl-phosphate reductase, N-acetyl-gamma-glutamyl-phosphate reductase (NADP+) activity (EC 1.2.1.38)
Where:
  N-acetyl-L-glutamate 5-semialdehyde = 2-acetamido-5-oxopentanoic acid
  Homologues of N-acetyl-gamma-glutamyl-phosphate reductase = any of OE9A077431, OE9A119626
Leads to: step 4

4. Conversion of L-Glu to N-acetyl-L-ornithine
Equation: L-Glu + N-acetyl-L-glutamate 5-semialdehyde → N-acetyl-L-ornithine + 2OG
Location: plastid stroma
Enzyme or catalyst: Homologues of acetylornithine transaminase, aspartate-semialdehyde dehydrogenase (NADP+) activity (EC 1.2.1.11)
Where:
  N-acetyl-L-ornithine = N(2)-acetyl-L-ornithine
  2OG = 2-oxoglutarate(2-)
  Homologues of acetylornithine transaminase = any of OE9A113115, OE9A098420, OE9A075753
Leads to: step 5
Leads on, in another pathway, to: Synthesis of L-Ornithine catalyzed by acetyltransferase

5. Synthesis of L-Ornithine catalyzed by deacetylase
Equation: N-acetyl-L-ornithine + H2O → L-Orn + CH3COO-
Location: plastid stroma
Enzyme or catalyst: OE9A095610, acetylornithine deacetylase activity (EC 3.5.1.16)
Where:
  L-Orn = L-ornithinium(1+)
  CH3COO- = acetic acid
Leads on, in another pathway, to: ornithine carbamoyltransferase; Conversion of L-Ornithine to L-citrulline; ornithine carbamoyltransferase (L-ornithine to L-citrulline)

Participating genes (12): OE9A020938, OE9A036747, OE9A075753, OE9A077431, OE9A091467, OE9A095610, OE9A096110, OE9A098420, OE9A113115, OE9A113613, OE9A119626, OE9A119633

Name of the pathway: Ornithine biosynthesis
Plant Reactome R-OEU-1119539; GO: L-ornithine biosynthetic process (GO:0006592)

Parent pathway: Amino acid biosynthesis